# Integrated stress response (ISR) signaling pathway - Ephemeroptericola cinctiostellae
KEGG pathway hyf04156
Organism: Ephemeroptericola cinctiostellae (Prokaryotes > Bacteria > Betaproteobacteria > Ephemeroptericola)
The steps and any description are KEGG's general ones. This genome's genes are matched to them by orthology.
Class: Cellular Processes > Cell growth and death

[Genes]
htpG (DTO96_101982): Chaperone protein HtpG [K04079]
DTO96_100764: tRNA-Met [K14230]
DTO96_101132: tRNA-Met [K14230]
DTO96_101471: tRNA-Met [K14230]
dnaK (DTO96_101862): Chaperone protein DnaK [K04043]
groL (DTO96_101508): 60 kDa chaperonin [K04077; EC 5.6.1.7]
